Organism: Macrococcoides canis. Proteins placed by automatic annotation (unreviewed entries).

Sub-pathway: 2-hydroxy-3-oxobutyl phosphate from D-ribulose 5-phosphate
Step 1 of 1: 3,4-dihydroxy-2-butanone-4-phosphate synthase (EC 4.1.99.12); GTP cyclohydrolase II (EC 3.5.4.25). Genes: ribBA (MCCS_18710, A0A1W7AD05)
  D-ribulose 5-phosphate = (2S)-2-hydroxy-3-oxobutyl phosphate + formate + H(+) [RHEA:18457]
  GTP + 4 H2O = 2,5-diamino-6-hydroxy-4-(5-phosphoribosylamino)-pyrimidine + formate + 2 phosphate + 3 H(+) [RHEA:23704]

Sub-pathway: 5-amino-6-(D-ribitylamino)uracil from GTP
Step 2 of 4: diaminohydroxyphosphoribosylaminopyrimidine deaminase (EC 3.5.4.26); 5-amino-6-(5-phosphoribosylamino)uracil reductase (EC 1.1.1.193). Genes: ribD (MCCS_18730, A0A1W7AD65)
  2,5-diamino-6-hydroxy-4-(5-phosphoribosylamino)-pyrimidine + H2O + H(+) = 5-amino-6-(5-phospho-D-ribosylamino)uracil + NH4(+) [RHEA:21868]
  5-amino-6-(5-phospho-D-ribitylamino)uracil + NADP(+) = 5-amino-6-(5-phospho-D-ribosylamino)uracil + NADPH + H(+) [RHEA:17845]

Sub-pathway: riboflavin from 2-hydroxy-3-oxobutyl phosphate and 5-amino-6-(D-ribitylamino)uracil
Step 1 of 2: 6,7-dimethyl-8-ribityllumazine synthase (EC 2.5.1.78). Genes: ribH (MCCS_18700, A0A1W7AD16)
  (2S)-2-hydroxy-3-oxobutyl phosphate + 5-amino-6-(D-ribitylamino)uracil = 6,7-dimethyl-8-(1-D-ribityl)lumazine + phosphate + 2 H2O + H(+) [RHEA:26152]

Pathway: riboflavin biosynthesis (cofactor biosynthesis) in Macrococcoides canis.
